Organism: Calamus simplicifolius
Source: MapMan bin assignment (PLAZA 5.0)

Transporter (2):
CALSI_Maker00035368, CALSI_Maker00007395

MapMan bin: Carbohydrate metabolism > sucrose metabolism > translocation
Identifier: 3.1.3
Parent bin: Carbohydrate metabolism > sucrose metabolism
Child terms with annotated genes: Carbohydrate metabolism > sucrose metabolism > translocation > sucrose transporter (2)
